L-proline biosynthesis in Cryobacterium algoritolerans

Class: Amino-acid biosynthesis. Proteins placed by automatic annotation (unreviewed entries).

Sub-pathway: L-glutamate 5-semialdehyde from L-glutamate
Step 1 of 2: glutamate 5-kinase (EC 2.7.2.11). Genes: proB (E3O19_09165, A0A4R8WRV5), proB (E3O19_09160, A0A4R8WVG2)
  L-glutamate + ATP = L-glutamyl 5-phosphate + ADP [RHEA:14877]
Step 2 of 2: glutamate-5-semialdehyde dehydrogenase (EC 1.2.1.41). Genes: proA (E3O19_09170, A0A4R8WV72)
  L-glutamate 5-semialdehyde + phosphate + NADP(+) = L-glutamyl 5-phosphate + NADPH + H(+) [RHEA:19541]

Sub-pathway: L-proline from L-glutamate 5-semialdehyde
Step 1 of 1: pyrroline-5-carboxylate reductase (EC 1.5.1.2). Genes: proC (E3O19_01185, A0A4V3IFD6)
  L-proline + NAD(+) = (S)-1-pyrroline-5-carboxylate + NADH + 2 H(+) [RHEA:14105]
  L-proline + NADP(+) = (S)-1-pyrroline-5-carboxylate + NADPH + 2 H(+) [RHEA:14109]

Not placed at a step:
Other members. Genes: rocD (E3O19_16625, A0A4V6QGW4)
